L-phenylalanine degradation in Barrientosiimonas humi

Class: Amino-acid degradation. Proteins placed by automatic annotation (unreviewed entries).

Other members. Genes: FB554_1947 (A0A542XDC3)
